Organism: Shewanella woodyi ATCC 51908. Proteins placed by automatic annotation (unreviewed entries).

Sub-pathway: ppGpp from GDP
Step 1 of 1: guanosine-3',5'-bis(diphosphate) 3'-diphosphatase (EC 3.1.7.2). Genes: Swoo_4583 (B1KLV3)
  guanosine 3',5'-bis(diphosphate) + H2O = GDP + diphosphate + H(+) [RHEA:14253]

Pathway: ppGpp biosynthesis (purine metabolism) in Shewanella woodyi ATCC 51908.
